# Protein biosynthesis > ribosome biogenesis > large ribosomal subunit (LSU) > LSU processome > pre-60S ribosomal subunit nuclear assembly > regulatory GTPase (NUG2)

Organism: Triticum dicoccoides
Source: MapMan bin assignment (PLAZA 5.0)

Genes assigned to this bin (1):
- TRIDC6AG023580

Identifier: 17.1.2.2.1.15
Parent bin: Protein biosynthesis > ribosome biogenesis > large ribosomal subunit (LSU) > LSU processome > pre-60S ribosomal subunit nuclear assembly
